One subsystem of EMBL GEMs Isoptericola dokdonensis DS 3, a genome-scale metabolic model of Isoptericola dokdonensis DS 3: 20 reactions and 34 genes.
The model file names no subsystems; reactions are grouped by the subsystem or pathway that their identifiers have in BiGG, VMH, KEGG or MetaCyc, so a group may be only a fragment of its pathway.

reaction | equation | compartment | EC | gene rule | PMID
Cytochrome oxidase bd (ubiquinol-8: 2 protons) | 2 H+ [cytosol] + 0.5 O2 [cytosol] + Ubiquinol-8 [cytosol] -> H2O [cytosol] + Ubiquinone-8 [cytosol] + 2 H+ [extracellular space] | several | - | WP_068200370.1 and WP_068200373.1 and WP_068200375.1 and WP_068200376.1 | -
Glucose dehydrogenase (ubiquinone-8 as acceptor) (periplasm) | Ubiquinone-8 [cytosol] + D-Glucose [periplasm] + H2O [periplasm] -> Ubiquinol-8 [cytosol] + D-Gluconate [periplasm] + H+ [periplasm] | several | - | WP_068203038.1 or WP_068204863.1 | -
L-Lactate dehydrogenase (ubiquinone) | L-Lactate + Ubiquinone-8 -> Pyruvate + Ubiquinol-8 | cytosol | 1.1.2.3 | WP_068202671.1 and WP_068202672.1 and WP_068202673.1 | -
Pyruvate oxidase | H2O + Pyruvate + Ubiquinone-8 -> Acetate + CO2 + Ubiquinol-8 | cytosol | - | WP_068202961.1 | -
NADH dehydrogenase (ubiquinone-8 ) | H+ + NADH + Ubiquinone-8 -> NAD+ + Ubiquinol-8 | cytosol | - | WP_068204124.1 | -
NADH dehydrogenase (demethylmenaquinone-8 & 0 protons) | 2-Demethylmenaquinone 8 + H+ + NADH -> 2-Demethylmenaquinol 8 + NAD+ | cytosol | - | WP_068204124.1 | -
NADPH Quinone Reductase (Ubiquinone-8) | H+ + NADPH + Ubiquinone-8 -> NADP+ + Ubiquinol-8 | cytosol | - | WP_068201697.1 | -
NAD transhydrogenase | NAD+ + NADPH -> NADH + NADP+ | cytosol | 1.6.1.3 | WP_068200439.1 and WP_068200442.1 | -
Nitrate reductase (Ubiquinol-8) | 2 H+ [cytosol] + Nitrate [cytosol] + Ubiquinol-8 [cytosol] -> H2O [cytosol] + Nitrite [cytosol] + Ubiquinone-8 [cytosol] + 2 H+ [extracellular space] | several | - | WP_068204611.1 and WP_068204613.1 and WP_068204616.1 and WP_068205416.1 | -
Nitrite Reductase (NADH) | 5 H+ + 3 NADH + Nitrite -> 2 H2O + 3 NAD+ + Ammonium | cytosol | 1.7.1.4 | WP_068202442.1 and WP_068204628.1 and WP_083972729.1 | -
QRr | H+ + NADPH + Ubiquinone -> NADP+ + Ubiquinol | cytosol | - | WP_068203446.1 | -
Succinate dehydrogenase (irreversible) | Ubiquinone-8 + Succinate -> Fumarate + Ubiquinol-8 | cytosol | - | - | -
NAD(P) transhydrogenase | NADH [cytosol] + NADP+ [cytosol] + 2 H+ [extracellular space] -> 2 H+ [cytosol] + NAD+ [cytosol] + NADPH [cytosol] | several | 1.6.1.1 | WP_068200439.1 and WP_068200442.1 | -
NAD(P) transhydrogenase (periplasm) | NADH [cytosol] + NADP+ [cytosol] + 2 H+ [periplasm] -> 2 H+ [cytosol] + NAD+ [cytosol] + NADPH [cytosol] | several | 1.6.1.1 | WP_068200439.1 and WP_068200442.1 | -
Thioredoxin reductase (NADPH) | H+ + NADPH + Oxidized thioredoxin -> NADP+ + Reduced thioredoxin | cytosol | 1.8.1.9 | WP_068200046.1 or WP_068202030.1 or WP_068202141.1 or WP_068202930.1 or WP_068203070.1 | -
CYO1a | 2 H+ [cytosol] + 2 Ferricytochrome c [cytosol] + Ubiquinol [cytosol] -> 2 H+ [extracellular space] + 2 Ferrocytochrome c C42H53FeN8O6S2 [cytosol] + Ubiquinone [cytosol] | several | - | WP_068200789.1 and WP_068200791.1 and WP_068200793.1 | -
CYO1b | 0.5 O2 + 2 Ferrocytochrome c C42H53FeN8O6S2 -> H2O + 2 Ferricytochrome c | cytosol | - | WP_068200782.1 and WP_068200784.1 and WP_068200795.1 and WP_083972839.1 | -
L-Lactate dehydrogenase (menaquinone) | L-Lactate + Menaquinone 8 -> Menaquinol 8 + Pyruvate | cytosol | 1.1.2.3 | WP_068202671.1 and WP_068202672.1 and WP_068202673.1 | -
Nitrate reductase (Menaquinol-8) | 2 H+ [cytosol] + Menaquinol 8 [cytosol] + Nitrate [cytosol] -> H2O [cytosol] + Menaquinone 8 [cytosol] + Nitrite [cytosol] + 2 H+ [extracellular space] | several | - | WP_068204611.1 and WP_068204613.1 and WP_068204616.1 and WP_068205416.1 | -
NADH dehydrogenase (menaquinone-8 & 0 protons) | H+ + Menaquinone 8 + NADH -> Menaquinol 8 + NAD+ | cytosol | - | WP_068204124.1 | -

Subsystem: Oxidative Phosphorylation